Gluconeogenesis in Lapillicoccus jejuensis

Class: Carbohydrate biosynthesis. Proteins placed by automatic annotation (unreviewed entries).

Member: phosphoenolpyruvate carboxykinase (GTP) (EC 4.1.1.32). Genes: pckG (FB458_1147, A0A542DYA7)
  oxaloacetate + GTP = phosphoenolpyruvate + GDP + CO2 [RHEA:10388]
Member: fructose-bisphosphatase (EC 3.1.3.11). Genes: FB458_0477 (A0A542DWJ2)
  beta-D-fructose 1,6-bisphosphate + H2O = beta-D-fructose 6-phosphate + phosphate [RHEA:11064]
Member: pyruvate, water dikinase (EC 2.7.9.2). Genes: FB458_1517 (A0A542DZF5)
  pyruvate + ATP + H2O = phosphoenolpyruvate + AMP + phosphate + 2 H(+) [RHEA:11364]
Member: triose-phosphate isomerase (EC 5.3.1.1). Genes: tpiA (FB458_3232, A0A542E437)
  D-glyceraldehyde 3-phosphate = dihydroxyacetone phosphate [RHEA:18585]
